MapMan bin: Protein homeostasis > ubiquitin-proteasome system > N-degron pathways > Pro/N-degron pathway
Species: Oryza sativa ssp. indica
Database: MapMan bin assignment (PLAZA 5.0)
Identifier: 19.2.1.3
Parent bin: Protein homeostasis > ubiquitin-proteasome system > N-degron pathways
Child terms with annotated genes: Protein homeostasis > ubiquitin-proteasome system > N-degron pathways > Pro/N-degron pathway > GID ubiquitination complex (11)

Protein homeostasis > ubiquitin-proteasome system > N-degron pathways > Pro/N-degron pathway > GID ubiquitination complex (11):
OsR498G0100162900.01, OsR498G0100258300.01, OsR498G0203464300.01, OsR498G0204110200.01, OsR498G0305528700.01, OsR498G0306795400.01, OsR498G0509787900.01, OsR498G0612856600.01, OsR498G1018814700.01, OsR498G1018863400.01, OsR498G1120608000.01
